Cytoskeleton organisation > actin and tubulin folding > CCT chaperonin folding complex > subunit gamma (CCT3)
Capsicum annuum, MapMan bin assignment (PLAZA 5.0)

Identifier: 20.3.1.3
Parent bin: Cytoskeleton organisation > actin and tubulin folding > CCT chaperonin folding complex

Genes assigned to this bin (1):
- CAN.G1921.9
